L-phenylalanine biosynthesis in Legionella wadsworthii

Class: Amino-acid biosynthesis. Proteins placed by automatic annotation (unreviewed entries).

Sub-pathway: phenylpyruvate from prephenate
Step 1 of 1: prephenate dehydratase (EC 4.2.1.51). Genes: pheA_2 (NCTC11532_00419, A0A378LR10)
  prephenate + H(+) = 3-phenylpyruvate + CO2 + H2O [RHEA:21648]
